S-adenosyl-L-methionine biosynthesis in Zunongwangia profunda SM-A87

Class: Amino-acid biosynthesis. Proteins placed by automatic annotation (unreviewed entries).

Sub-pathway: S-adenosyl-L-methionine from L-methionine
Step 1 of 1: methionine adenosyltransferase (EC 2.5.1.6). Genes: metK (ZPR_3636, D5BKN4)
  L-methionine + ATP + H2O = S-adenosyl-L-methionine + phosphate + diphosphate [RHEA:21080]
